Entner-Doudoroff pathway in Pseudomonas orientalis

Class: Carbohydrate metabolism. Proteins placed by automatic annotation (unreviewed entries).

Member: phosphogluconate dehydratase (EC 4.2.1.12). Genes: edd (SAMN04490197_2498, A0A0R2ZWA9)
  6-phospho-D-gluconate = 2-dehydro-3-deoxy-6-phospho-D-gluconate + H2O [RHEA:17277]
